Polyamine metabolism > spermidine biosynthesis
Spirodela polyrhiza, MapMan bin assignment (PLAZA 5.0)

Identifier: 8.2
Parent bin: Polyamine metabolism
Child terms with annotated genes: Polyamine metabolism > spermidine biosynthesis > S-adenosyl methionine decarboxylase (3); Polyamine metabolism > spermidine biosynthesis > spermidine synthase (1); Polyamine metabolism > spermidine biosynthesis > spermine synthase (1)

Polyamine metabolism > spermidine biosynthesis > S-adenosyl methionine decarboxylase (3):
- Spipo9G0049500
- Spipo1G0013800
- Spipo5G0023000

Polyamine metabolism > spermidine biosynthesis > spermidine synthase (1):
Spipo12G0011300

Polyamine metabolism > spermidine biosynthesis > spermine synthase (1):
Spipo26G0016400
